Organism: Lactococcus garvieae Lg2. Proteins placed by automatic annotation (unreviewed entries).

Sub-pathway: D-glyceraldehyde 3-phosphate and acetaldehyde from 2-deoxy-alpha-D-ribose 1-phosphate
Step 2 of 2: deoxyribose-phosphate aldolase (EC 4.1.2.4). Genes: deoC (LCGL_1178, F9VE87)
  2-deoxy-D-ribose 5-phosphate = D-glyceraldehyde 3-phosphate + acetaldehyde [RHEA:12821]

Pathway: 2-deoxy-D-ribose 1-phosphate degradation (carbohydrate degradation) in Lactococcus garvieae Lg2.
